MapMan bin: Coenzyme metabolism > iron-sulfur cluster assembly machinery > plastidial SUF system > transfer phase > scaffold protein (HCF101)
Species: Citrus clementina
Database: MapMan bin assignment (PLAZA 5.0)
Identifier: 7.11.1.2.3
Parent bin: Coenzyme metabolism > iron-sulfur cluster assembly machinery > plastidial SUF system > transfer phase

Genes assigned to this bin (1):
- LOC18055773 (fe-S cluster assembly factor HCF101, chloroplastic)
